# Valine, leucine and isoleucine degradation - Ipomoea nil (Japanese morning glory)
KEGG pathway ini00280
Organism: Ipomoea nil (Japanese morning glory) (Eukaryotes > Plants > Eudicots > Morning-glory family)
Derived from the reference map by orthology, which does not show that the pathway is active here.
Class: Metabolism > Amino acid metabolism

[Leucine degradation, leucine => acetoacetate + acetyl-CoA (module M00036, complete in this genome)]
(1) L-Leucine <=> 4-Methyl-2-oxopentanoate. L-Leucine + 2-Oxoglutarate <=> 4-Methyl-2-oxopentanoate + L-Glutamate (R01090, EC 2.6.1.42). Catalysed by branched-chain amino acid aminotransferase: 109168564, 109149317, 109169708, 109177794.
(2) 4-Methyl-2-oxopentanoate + Enzyme N6-(lipoyl)lysine => [Dihydrolipoyllysine-residue (2-methylpropanoyl)transferase] S-(3-methylbutanoyl)dihydrolipoyllysine. 4-Methyl-2-oxopentanoate + Thiamin diphosphate <=> 3-Methyl-1-hydroxybutyl-ThPP + CO2 (R07601, EC 1.2.4.4). Catalysed by 2-oxoisovalerate dehydrogenase E1 component subunit alpha: 109176800, 109170577; 2-oxoisovalerate dehydrogenase E1 component subunit beta: 109152449. Then: 3-Methyl-1-hydroxybutyl-ThPP + Enzyme N6-(lipoyl)lysine <=> [Dihydrolipoyllysine-residue (2-methylpropanoyl)transferase] S-(3-methylbutanoyl)dihydrolipoyllysine + Thiamin diphosphate (R07602, EC 1.2.4.4). Catalysed by 2-oxoisovalerate dehydrogenase E1 component subunit alpha: 109176800, 109170577; 2-oxoisovalerate dehydrogenase E1 component subunit beta: 109152449.
(3) [Dihydrolipoyllysine-residue (2-methylpropanoyl)transferase] S-(3-methylbutanoyl)dihydrolipoyllysine => 3-Methylbutanoyl-CoA + Enzyme N6-(dihydrolipoyl)lysine. 3-Methylbutanoyl-CoA + Enzyme N6-(dihydrolipoyl)lysine <=> CoA + [Dihydrolipoyllysine-residue (2-methylpropanoyl)transferase] S-(3-methylbutanoyl)dihydrolipoyllysine (R04097, EC 2.3.1.168). Catalysed by 2-oxoisovalerate dehydrogenase E2 component (dihydrolipoyl transacylase): 109148504.
(4) Enzyme N6-(dihydrolipoyl)lysine => Enzyme N6-(lipoyl)lysine. Enzyme N6-(dihydrolipoyl)lysine + NAD+ <=> Enzyme N6-(lipoyl)lysine + NADH + H+ (R07618, EC 1.8.1.4). Catalysed by dihydrolipoyl dehydrogenase: 109182311, 109155430, 109175588, 109158038.
(5) From the product of step 3: 3-Methylbutanoyl-CoA => 3-Methylcrotonyl-CoA. 3-Methylbutanoyl-CoA + FAD <=> 3-Methylcrotonyl-CoA + FADH2 (R04095, EC 1.3.8.4, 1.3.8.7). Catalysed by acyl-CoA dehydrogenase: 109155797; isovaleryl-CoA dehydrogenase: 109188731.
(6) 3-Methylcrotonyl-CoA => 3-Methylglutaconyl-CoA. ATP + 3-Methylcrotonyl-CoA + HCO3- <=> ADP + Orthophosphate + 3-Methylglutaconyl-CoA (R04138, EC 6.4.1.4). Catalysed by 3-methylcrotonyl-CoA carboxylase alpha subunit: 109182778; 3-methylcrotonyl-CoA carboxylase beta subunit: 109165386.
(7) 3-Methylglutaconyl-CoA <=> (S)-3-Hydroxy-3-methylglutaryl-CoA. (S)-3-Hydroxy-3-methylglutaryl-CoA <=> 3-Methylglutaconyl-CoA + H2O (R02085, EC 4.2.1.18). Catalysed by methylglutaconyl-CoA hydratase: 109191770.
(8) (S)-3-Hydroxy-3-methylglutaryl-CoA => Acetoacetate. (S)-3-Hydroxy-3-methylglutaryl-CoA <=> Acetyl-CoA + Acetoacetate (R01360, EC 4.1.3.4). Catalysed by hydroxymethylglutaryl-CoA lyase: 109181921, 109184678.

[Further reactions]
* 3-Methyl-2-oxobutanoic acid + Thiamin diphosphate => 2-Methyl-1-hydroxypropyl-ThPP. 3-Methyl-2-oxobutanoic acid + Thiamin diphosphate <=> 2-Methyl-1-hydroxypropyl-ThPP + CO2 (R07599, EC 1.2.4.4). Catalysed by 2-oxoisovalerate dehydrogenase E1 component subunit alpha: 109176800, 109170577; 2-oxoisovalerate dehydrogenase E1 component subunit beta: 109152449.
* 2-Methyl-1-hydroxypropyl-ThPP + Enzyme N6-(lipoyl)lysine <=> [Dihydrolipoyllysine-residue (2-methylpropanoyl)transferase] S-(2-methylpropanoyl)dihydrolipoyllysine + Thiamin diphosphate (R07600, EC 1.2.4.4). Catalysed by 2-oxoisovalerate dehydrogenase E1 component subunit alpha: 109176800, 109170577; 2-oxoisovalerate dehydrogenase E1 component subunit beta: 109152449.
* (S)-3-Methyl-2-oxopentanoic acid + Thiamin diphosphate => 2-Methyl-1-hydroxybutyl-ThPP. (S)-3-Methyl-2-oxopentanoic acid + Thiamin diphosphate <=> 2-Methyl-1-hydroxybutyl-ThPP + CO2 (R07603, EC 1.2.4.4). Catalysed by 2-oxoisovalerate dehydrogenase E1 component subunit alpha: 109176800, 109170577; 2-oxoisovalerate dehydrogenase E1 component subunit beta: 109152449.
* Enzyme N6-(lipoyl)lysine + 2-Methyl-1-hydroxybutyl-ThPP => [Dihydrolipoyllysine-residue (2-methylpropanoyl)transferase] S-(2-methylbutanoyl)dihydrolipoyllysine + Thiamin diphosphate. 2-Methyl-1-hydroxybutyl-ThPP + Enzyme N6-(lipoyl)lysine <=> [Dihydrolipoyllysine-residue (2-methylpropanoyl)transferase] S-(2-methylbutanoyl)dihydrolipoyllysine + Thiamin diphosphate (R07604, EC 1.2.4.4). Catalysed by 2-oxoisovalerate dehydrogenase E1 component subunit alpha: 109176800, 109170577; 2-oxoisovalerate dehydrogenase E1 component subunit beta: 109152449.
* [Dihydrolipoyllysine-residue (2-methylpropanoyl)transferase] S-(2-methylbutanoyl)dihydrolipoyllysine => (S)-2-Methylbutanoyl-CoA + Enzyme N6-(dihydrolipoyl)lysine. (S)-2-Methylbutanoyl-CoA + Enzyme N6-(dihydrolipoyl)lysine <=> CoA + [Dihydrolipoyllysine-residue (2-methylpropanoyl)transferase] S-(2-methylbutanoyl)dihydrolipoyllysine (R03174, EC 2.3.1.168). Catalysed by 2-oxoisovalerate dehydrogenase E2 component (dihydrolipoyl transacylase): 109148504.
* (S)-2-Methylbutanoyl-CoA => 2-Methylbut-2-enoyl-CoA. (S)-2-Methylbutanoyl-CoA + Acceptor <=> 2-Methylbut-2-enoyl-CoA + Reduced acceptor (R03172, EC 1.3.8.7). Catalysed by acyl-CoA dehydrogenase: 109155797.
* 2-Methylbut-2-enoyl-CoA => (2S,3S)-3-Hydroxy-2-methylbutanoyl-CoA. (2S,3S)-3-Hydroxy-2-methylbutanoyl-CoA <=> 2-Methylbut-2-enoyl-CoA + H2O (R04204, EC 4.2.1.17). Catalysed by enoyl-CoA hydratase: 109169697.
* 2-Methylacetoacetyl-CoA => Propanoyl-CoA + Acetyl-CoA. Propanoyl-CoA + Acetyl-CoA <=> CoA + 2-Methylacetoacetyl-CoA (R00927, EC 2.3.1.16). Catalysed by acetyl-CoA acyltransferase 1: 109175815, 109161877.
* Acetyl-CoA <=> Acetoacetyl-CoA. 2 Acetyl-CoA <=> CoA + Acetoacetyl-CoA (R00238, EC 2.3.1.16, 2.3.1.9). Catalysed by acetyl-CoA C-acetyltransferase: 109158912, 109162810, 109188038; acetyl-CoA acyltransferase 1: 109175815, 109161877.
* Acetyl-CoA + Acetoacetyl-CoA => (S)-3-Hydroxy-3-methylglutaryl-CoA. (S)-3-Hydroxy-3-methylglutaryl-CoA + CoA <=> Acetyl-CoA + H2O + Acetoacetyl-CoA (R01978, EC 2.3.3.10). Catalysed by hydroxymethylglutaryl-CoA synthase: 109168147, 109152988.
* [Dihydrolipoyllysine-residue (2-methylpropanoyl)transferase] S-(2-methylpropanoyl)dihydrolipoyllysine => 2-Methylpropanoyl-CoA + Enzyme N6-(dihydrolipoyl)lysine. 2-Methylpropanoyl-CoA + Enzyme N6-(dihydrolipoyl)lysine <=> CoA + [Dihydrolipoyllysine-residue (2-methylpropanoyl)transferase] S-(2-methylpropanoyl)dihydrolipoyllysine (R02662, EC 2.3.1.168). Catalysed by 2-oxoisovalerate dehydrogenase E2 component (dihydrolipoyl transacylase): 109148504.
* 2-Methylpropanoyl-CoA => 2-Methylprop-2-enoyl-CoA. 2-Methylpropanoyl-CoA + Acceptor <=> 2-Methylprop-2-enoyl-CoA + Reduced acceptor (R02661, EC 1.3.8.7). Catalysed by acyl-CoA dehydrogenase: 109155797.
* 2-Methylprop-2-enoyl-CoA => (S)-3-Hydroxyisobutyryl-CoA. 2-Methylprop-2-enoyl-CoA + H2O <=> (S)-3-Hydroxyisobutyryl-CoA (R04224, EC 4.2.1.17). Catalysed by enoyl-CoA hydratase: 109169697.
* (S)-3-Hydroxyisobutyryl-CoA => (S)-3-Hydroxyisobutyrate. (S)-3-Hydroxyisobutyryl-CoA + H2O <=> CoA + (S)-3-Hydroxyisobutyrate (R05064, EC 3.1.2.4). Catalysed by 3-hydroxyisobutyryl-CoA hydrolase: 109164009, 109187715, 109158658, 109183199, 109163956, 109147994.
* (S)-3-Hydroxyisobutyrate <=> (S)-Methylmalonate semialdehyde. (S)-3-Hydroxyisobutyrate + NAD+ <=> (S)-Methylmalonate semialdehyde + NADH + H+ (R05066, EC 1.1.1.31). Catalysed by 3-hydroxyisobutyrate dehydrogenase: 109165596, 109186306, 109186305; 3-hydroxyisobutyrate/3-hydroxypropionate dehydrogenase: 109174135.
* (S)-Methylmalonate semialdehyde => Methylmalonate. (S)-Methylmalonate semialdehyde + NAD+ + H2O <=> Methylmalonate + NADH + H+ (R03869, EC 1.2.1.3). Catalysed by aldehyde dehydrogenase (NAD+): 109171964, 109154542, 109190761, 109191192, 109177947; aldehyde dehydrogenase family 7 member A1: 109187725, 109176332, PnG13-12 (109192542).
* Methylmalonate => (R)-Methylmalonyl-CoA. Methylmalonate + CoA + ATP <=> (R)-Methylmalonyl-CoA + AMP + Diphosphate (R03383, EC 6.2.1.-). Catalysed by malonyl-CoA/methylmalonyl-CoA synthetase: 109188086, 109192466.
* 3-Methylcrotonyl-CoA <=> 3-Hydroxyisovaleryl-CoA. 3-Hydroxyisovaleryl-CoA <=> 3-Methylcrotonyl-CoA + H2O (R04137, EC 4.2.1.17). Catalysed by enoyl-CoA hydratase: 109169697.
* L-Valine <=> 3-Methyl-2-oxobutanoic acid. L-Valine + 2-Oxoglutarate <=> 3-Methyl-2-oxobutanoic acid + L-Glutamate (R01214, EC 2.6.1.42). Catalysed by branched-chain amino acid aminotransferase: 109168564, 109149317, 109169708, 109177794.
* (R)-3-Amino-2-methylpropanoate <=> 2-Methyl-3-oxopropanoate. (R)-3-Amino-2-methylpropanoate + Pyruvate <=> 2-Methyl-3-oxopropanoate + L-Alanine (R02050, EC 2.6.1.40). Catalysed by alanine-glyoxylate transaminase / (R)-3-amino-2-methylpropionate-pyruvate transaminase: 109164010, 109157724, 109172562.
* 2-Methyl-3-oxopropanoate => Propanoyl-CoA. 2-Methyl-3-oxopropanoate + CoA + NAD+ <=> Propanoyl-CoA + CO2 + NADH + H+ (R00922, EC 1.2.1.27). Catalysed by malonate-semialdehyde dehydrogenase (acetylating) / methylmalonate-semialdehyde dehydrogenase: 109161529, 109165136.
* L-Isoleucine <=> (S)-3-Methyl-2-oxopentanoic acid. L-Isoleucine + 2-Oxoglutarate <=> (S)-3-Methyl-2-oxopentanoic acid + L-Glutamate (R02199, EC 2.6.1.42). Catalysed by branched-chain amino acid aminotransferase: 109168564, 109149317, 109169708, 109177794.

[Modules complete in this genome]
* Leucine degradation, leucine => acetoacetate + acetyl-CoA (M00036)
